One subsystem of AGORA2 Bacteroides cellulosilyticus ERR2221326, a genome-scale metabolic model of Bacteroides cellulosilyticus ERR2221326, version 2.01: 14 reactions and 1 gene.

1. Chorismate pyruvate lyase, EC 4.1.3.40
   chorismate -> 4-hydroxybenzoate + Pyruvate  (cytosol)

2. Hydroxybenzoate octaprenyltransferase, EC 2.5.1.39
   4-hydroxybenzoate + all-trans-Octaprenyl diphosphate -> 3-Octaprenyl-4-hydroxybenzoate + Diphosphate  (cytosol)

3. Octaprenyl-hydroxybenzoate decarboxylase, EC 4.1.1.-
   3-Octaprenyl-4-hydroxybenzoate + H+ -> 2-Octaprenylphenol + CO2  (cytosol)

4. 2-Octaprenylphenol hydroxylase (anaerobic)
   2-Octaprenylphenol + 2 ATP + 3 H2O + NAD+ -> 2-Octaprenyl-6-hydroxyphenol + 2 ADP + 3 H+ + NADH + 2 phosphate  (cytosol)

5. 2-octaprenyl-6-hydroxyphenol methylase, EC 2.1.1.222, 2.1.1.64
   2-Octaprenyl-6-hydroxyphenol + S-Adenosyl-L-methionine -> 2-Octaprenyl-6-methoxyphenol + S-Adenosyl-L-homocysteine + H+  (cytosol)
   Genes: ERR2221326.contigs.RAST.CDS.1758

6. 2-octaprenyl-6-methoxyphenol hydroxylase (anaerobic), EC 1.14.13.-
   2-Octaprenyl-6-methoxyphenol + 2 ATP + 3 H2O + NAD+ -> 2-Octaprenyl-6-methoxy-1,4-benzoquinol + 2 ADP + 3 H+ + NADH + 2 phosphate  (cytosol)

7. 2-Octaprenyl-6-methoxy-benzoquinol methylase, EC 2.1.1.201
   2-Octaprenyl-6-methoxy-1,4-benzoquinol + S-Adenosyl-L-methionine -> 2-Octaprenyl-3-methyl-6-methoxy- 1,4-benzoquinol + S-Adenosyl-L-homocysteine + H+  (cytosol)

8. 2-Octaprenyl-3-methyl-6-methoxy-1,4-benzoquinol hydroxylase (anaerobic), EC 1.14.13.-
   2-Octaprenyl-3-methyl-6-methoxy- 1,4-benzoquinol + 2 ATP + 3 H2O + NAD+ -> 2-Octaprenyl-3-methyl-5-hydroxy-6-methoxy-1,4-benzoquinol + 2 ADP + 3 H+ + NADH + 2 phosphate  (cytosol)

9. 3-Dimethylubiquinonol 3-methyltransferase, EC 2.1.1.64
   2-Octaprenyl-3-methyl-5-hydroxy-6-methoxy-1,4-benzoquinol + S-Adenosyl-L-methionine -> S-Adenosyl-L-homocysteine + H+ + Ubiquinol-8  (cytosol)

10. S-adenosylmethione:2-demthylmenaquinone methyltransferase (menaquinone 7), reversed, EC 2.1.1.163
   S-Adenosyl-L-homocysteine + H+ + Menaquinone 7 -> 2-Demethylmenaquinone 7 + S-Adenosyl-L-methionine  (cytosol)

11. 1,4-dihydroxy-2-naphthoate polyprenyltransferase, EC 2.5.1.74
   2-Demethylmenaquinone 7 + CO2 + NADH + Diphosphate -> 1,4-Dihydroxy-2-naphthoate + all-trans-Heptaprenyl diphosphate + NAD+  (cytosol)

12. 1,4-dihydroxy-2-naphthoate octaprenyltransferase, EC 2.5.1.74
   1,4-Dihydroxy-2-naphthoate + H+ + all-trans-Octaprenyl diphosphate -> 2-Demethylmenaquinol 8 + CO2 + Diphosphate  (cytosol)

13. S-adenosylmethione:2-demthylmenaquinole methyltransferase (menaquinone 8), EC 2.1.1.163
   2-Demethylmenaquinol 8 + S-Adenosyl-L-methionine -> S-Adenosyl-L-homocysteine + H+ + Menaquinol 8  (cytosol)

14. 3-demethylubiquinone-9 3-o-methyltransferase, EC 2.1.1.64
   S-Adenosyl-L-methionine + 2-Octaprenyl-3-methyl-5-hydroxy-6-methoxy-1,4-benzoquinone <-> S-Adenosyl-L-homocysteine + Ubiquinone-8  (cytosol)
   Genes: ERR2221326.contigs.RAST.CDS.1758

Subsystem: Ubiquinone and other terpenoid-quinone biosynthesis